One subsystem of 16bestgem Fucus serratus MALE, a genome-scale metabolic model of Fucus serratus: 3 reactions and 5 genes.

reaction | equation | compartment | EC | gene rule | PMID
4-Aminobutanoate:2-oxoglutarate aminotransferase | 4-aminobutanoate + 2-oxoglutarate <=> L-glutamate + succinate semialdehyde | cytosol | - | F_serratus_M_contig224_6999_1 | -
L-Glutamate:NAD+ oxidoreductase (deaminating) | NAD(P)+ + H2O + L-glutamate <=> NAD(P)H + 2-oxoglutarate + ammonium + H+ | cytosol | - | (F_serratus_M_contig280_9002_1) or (F_serratus_M_contig180_4951_1 and F_serratus_M_contig3075_9935_1) | -
Succinate-semialdehyde:NAD+ oxidoreductase | succinate semialdehyde + H2O + NAD+ => succinate + NADH + 2 H+ | cytosol | - | F_serratus_M_contig253_8108_1 | -

Genes: F_serratus_M_contig224_6999_1, F_serratus_M_contig280_9002_1, F_serratus_M_contig180_4951_1, F_serratus_M_contig3075_9935_1, F_serratus_M_contig253_8108_1

Subsystem: GABA shunt